# Biosynthesis of enediyne antibiotics - Nocardiopsis gilva
KEGG pathway ngv01059
Organism: Nocardiopsis gilva (Prokaryotes > Bacteria > Actinomycetota > Nocardiopsis)
Projected from a reference pathway through KEGG orthologs, so not all of it need apply to this organism.
Class: Metabolism > Metabolism of terpenoids and polyketides

[Reactions]
  3-Hydroxy-6,7,8-trimethoxy-2-naphthoate <=> 3-Hydroxy-7,8-dimethoxy-6-isopropoxy-2-naphthoate (R11389). Catalysed by radical SAM C-methyltransferase: CDO52_15470.
  Malonyl-CoA => 3-Hydroxyhexadeca-4,6,8,10,12,14-hexaenoyl-[acp]. 8 Malonyl-CoA + 7 NADPH + 7 H+ + Acyl-carrier protein <=> 3-Hydroxyhexadeca-4,6,8,10,12,14-hexaenoyl-[acp] + 8 CoA + 8 CO2 + 6 H2O + 7 NADP+ (R11435). Catalysed by enediyne polyketide synthase: CDO52_11635.
  3-Hydroxyhexadeca-4,6,8,10,12,14-hexaenoyl-[acp] => 1,3,5,7,9,11,13-Pentadecaheptaene. 3-Hydroxyhexadeca-4,6,8,10,12,14-hexaenoyl-[acp] <=> 1,3,5,7,9,11,13-Pentadecaheptaene + CO2 + Acyl-carrier protein (R11436). Catalysed by enediyne core biosynthesis thioesterase: CDO52_11620.
  NDP-2-amino-4-oxo-2,6-dideoxy-D-galactose <=> NDP-2-amino-2,6-dideoxy-D-galactose (R11433). Catalysed by NDP-hexose 4-ketoreductase: CDO52_02800.

[Other genes on the map]
  CDO52_26260: epoxide hydrolase [K21159]
  CDO52_11630: enediyne biosynthesis protein UnbU [K21163]
